Protein lipoylation via endogenous pathway in Prevotella heparinolytica

Class: Protein modification. Proteins placed by automatic annotation (unreviewed entries).

Sub-pathway: protein N(6)-(lipoyl)lysine from octanoyl-[acyl-carrier-protein]
Step 1 of 2: lipoyl(octanoyl) transferase (EC 2.3.1.181). Genes: lipB (EII33_13900, A0A2R3MPP2)
  octanoyl-[ACP] + L-lysyl-[protein] = N(6)-octanoyl-L-lysyl-[protein] + holo-[ACP] + H(+) [RHEA:17665]
Step 2 of 2: lipoyl synthase (EC 2.8.1.8). Genes: lipA (EII33_08410, A0A3P2A6B2)
  [[Fe-S] cluster scaffold protein carrying a second [4Fe-4S](2+) cluster] + N(6)-octanoyl-L-lysyl-[protein] + 2 oxidized [2Fe-2S]-[ferredoxin] + 2 S-adenosyl-L-methionine + 4 H(+) = [[Fe-S] cluster scaffold protein] + N(6)-[(R)-dihydrolipoyl]-L-lysyl-[protein] + 4 Fe(3+) + 2 hydrogen sulfide + 2 5'-deoxyadenosine + 2 L-methionine + 2 reduced [2Fe-2S]-[ferredoxin] [RHEA:16585]
